# Tryptophan metabolism - Pseudorhodoplanes sinuspersici
KEGG pathway psin00380
Organism: Pseudorhodoplanes sinuspersici (Prokaryotes > Bacteria > Alphaproteobacteria > Pseudorhodoplanes)
Genes are placed on KEGG's reference pathway by orthology. The organism may not use every step.
Class: Metabolism > Amino acid metabolism

[Tryptophan metabolism, tryptophan => kynurenine => 2-aminomuconate (module M00038, partly present)]
1. L-Tryptophan => L-Formylkynurenine. L-Tryptophan + Oxygen <=> L-Formylkynurenine (R00678, EC 1.13.11.11). Catalysed by tryptophan 2,3-dioxygenase: CAK95_07025.
2. L-Formylkynurenine => L-Kynurenine. L-Formylkynurenine + H2O <=> Formate + L-Kynurenine (R01959, EC 3.5.1.9). Catalysed by arylformamidase: CAK95_00430, CAK95_02240, CAK95_04560, CAK95_06345, CAK95_18500.
3. L-Kynurenine => 3-Hydroxy-L-kynurenine. Reaction R01960. No gene is listed for this step.
4. 3-Hydroxy-L-kynurenine => 3-Hydroxyanthranilate. 3-Hydroxy-L-kynurenine + H2O <=> 3-Hydroxyanthranilate + L-Alanine (R02668, EC 3.7.1.3). Catalysed by kynureninase: CAK95_07020.
5. 3-Hydroxyanthranilate => 2-Amino-3-carboxymuconate semialdehyde. 3-Hydroxyanthranilate + Oxygen <=> 2-Amino-3-carboxymuconate semialdehyde (R02665, EC 1.13.11.6). Catalysed by 3-hydroxyanthranilate 3,4-dioxygenase: CAK95_15060, CAK95_27270.
6. 2-Amino-3-carboxymuconate semialdehyde => 2-Aminomuconate semialdehyde. 2-Amino-3-carboxymuconate semialdehyde <=> 2-Aminomuconate semialdehyde + CO2 (R04323, EC 4.1.1.45). Catalysed by aminocarboxymuconate-semialdehyde decarboxylase: CAK95_00835, CAK95_07230, CAK95_10085, CAK95_10615, CAK95_14235, CAK95_28840.
7. 2-Aminomuconate semialdehyde => 2-Aminomuconate. Reaction R03889. No gene is listed for this step.

[Further reactions]
  3-Hydroxyanthranilate => Cinnavalininate. 2 3-Hydroxyanthranilate + 4 Oxygen <=> Cinnavalininate + 2 Superoxide + 2 Hydrogen peroxide + 2 H+ (R02670, EC 1.11.1.21). Catalysed by catalase-peroxidase: CAK95_09115.
  (Indol-3-yl)acetamide => Indole-3-acetate. (Indol-3-yl)acetamide + H2O <=> Indole-3-acetate + Ammonia (R03096, EC 3.5.1.4, 3.5.1.-). Catalysed by amidase: CAK95_00665; indoleacetamide hydrolase: CAK95_21000.
  3-Indoleacetonitrile => Indole-3-acetate. 3-Indoleacetonitrile + 2 H2O <=> Indole-3-acetate + Ammonia (R03093, EC 3.5.5.1). Catalysed by nitrilase: CAK95_03825, CAK95_20925, CAK95_28685.
  L-Formylkynurenine => Formylanthranilate. L-Formylkynurenine + H2O <=> Formylanthranilate + L-Alanine (R03936, EC 3.7.1.3). Catalysed by kynureninase: CAK95_07020.
  L-Kynurenine => Anthranilate. L-Kynurenine + H2O <=> Anthranilate + L-Alanine (R00987, EC 3.7.1.3). Catalysed by kynureninase: CAK95_07020.
  2-Oxoadipate => Glutaryl-CoA. 2-Oxoadipate + CoA + NAD+ <=> Glutaryl-CoA + CO2 + NADH + H+ (R01933, EC 1.2.1.-). Catalysed by dihydrolipoyl dehydrogenase: CAK95_07450, CAK95_23155; 2-oxoglutarate dehydrogenase E2 component (dihydrolipoamide succinyltransferase): CAK95_07455.
  Glutaryl-CoA => Crotonoyl-CoA. Glutaryl-CoA + Electron-transferring flavoprotein <=> Crotonoyl-CoA + Reduced electron-transferring flavoprotein + CO2 (R02488, EC 1.3.8.6). Catalysed by glutaryl-CoA dehydrogenase: CAK95_06355.
  Crotonoyl-CoA => (S)-3-Hydroxybutanoyl-CoA. (S)-3-Hydroxybutanoyl-CoA <=> Crotonoyl-CoA + H2O (R03026, EC 4.2.1.17). Catalysed by enoyl-CoA hydratase: CAK95_09045; 3-hydroxyacyl-CoA dehydrogenase / enoyl-CoA hydratase / 3-hydroxybutyryl-CoA epimerase: CAK95_05575, CAK95_11485.
  (S)-3-Hydroxybutanoyl-CoA => Acetoacetyl-CoA. (S)-3-Hydroxybutanoyl-CoA + NAD+ <=> Acetoacetyl-CoA + NADH + H+ (R01975, EC 1.1.1.35). Catalysed by 3-hydroxyacyl-CoA dehydrogenase / enoyl-CoA hydratase / 3-hydroxybutyryl-CoA epimerase: CAK95_05575, CAK95_11485.
  Acetoacetyl-CoA => Acetyl-CoA. 2 Acetyl-CoA <=> CoA + Acetoacetyl-CoA (R00238, EC 2.3.1.9). Catalysed by acetyl-CoA C-acetyltransferase: CAK95_05580, CAK95_06180, CAK95_10325, CAK95_11490, CAK95_26160.
